Lysine metabolism in Nitrosomonas cryotolerans ATCC 49181
Subsystem of EMBL GEMs Nitrosomonas cryotolerans ATCC 49181, a genome-scale metabolic model of Nitrosomonas cryotolerans ATCC 49181. It holds 6 reactions and 3 genes.
The model file names no subsystems; reactions are grouped by the subsystem or pathway that their identifiers have in BiGG, VMH, KEGG or MetaCyc, so a group may be only a fragment of its pathway.

1. Lysine oxygenase, EC 1.13.12.2
   L-Lysine + O2 -> CO2 + H+ + H2O + 5-Aminopentanamide  (cytosol)

2. APENTAMAH, EC 3.5.1.30
   H2O + 5-Aminopentanamide -> 5-Aminopentanoate + Ammonia  (cytosol)

3. 5-aminopentanoate:2-oxoglutarate aminotransferase, EC 2.6.1.48
   2-Oxoglutarate + 5-Aminopentanoate <-> L-Glutamate + 5-Oxopentanoate  (cytosol)

4. Glutarate-semialdehyde:NAD+ oxidoreductase, EC 1.2.1.20
   H2O + NAD+ + 5-Oxopentanoate -> 2 H+ + NADH + Glutarate  (cytosol)
   Genes: WP_028460455.1 or WP_028460577.1

5. Glutaryl-CoA synthetase, EC 6.2.1.6
   ATP + CoA + Glutarate -> ADP + Phosphate + Glutaryl-CoA  (cytosol)
   Genes: WP_028462185.1

6. Glutaryl-CoA dehydrogenase (citosol), EC 1.3.99.7
   FAD + H+ + Glutaryl-CoA -> Crotonoyl-CoA + CO2 + FADH2  (cytosol)